Organism: Macaca mulatta

Ligands in cell-cell communication lists:
1. CD28: listed by ConnectomeDB2025; inferred from the human pair; PMID 7534620
2. CTLA4: listed by ConnectomeDB2025; inferred from the human pair; PMID 35999394

Receptor: CD86